L-leucine biosynthesis in Porphyromonas catoniae ATCC 51270

Class: Amino-acid biosynthesis. Proteins placed by automatic annotation (unreviewed entries).

Sub-pathway: L-leucine from 3-methyl-2-oxobutanoate
Step 4 of 4: branched-chain-amino-acid transaminase (EC 2.6.1.42). Genes: ilvE (HMPREF0636_0385, Z4WQI9)
  L-leucine + 2-oxoglutarate = 4-methyl-2-oxopentanoate + L-glutamate [RHEA:18321]
  L-valine + 2-oxoglutarate = 3-methyl-2-oxobutanoate + L-glutamate [RHEA:24813]
  L-isoleucine + 2-oxoglutarate = (S)-3-methyl-2-oxopentanoate + L-glutamate [RHEA:24801]
